Pathway: Ascorbate and aldarate metabolism - Polynucleobacter wuianus
KEGG pathway pwu00053
Organism: Polynucleobacter wuianus (Prokaryotes > Bacteria > Betaproteobacteria > Polynucleobacter)
Derived from the reference map by orthology, which does not show that the pathway is active here.
Class: Metabolism > Carbohydrate metabolism

[UDP-GlcA/GalA biosynthesis, UDP-Glc => UDP-GlcA => UDP-GalA (module M00999, complete in this genome)]
Step 1: UDP-glucose => UDP-glucuronate. UDP-glucose + H2O + 2 NAD+ <=> UDP-glucuronate + 2 NADH + 2 H+ (R00286, EC 1.1.1.22). Catalysed by UDPglucose 6-dehydrogenase: A8O14_07730.
Step 2: UDP-glucuronate <=> UDP-D-galacturonate (R01385, EC 5.1.3.6). Catalysed by UDP-glucuronate 4-epimerase: A8O14_06160.

[Further reactions]
* L-Gulonate <=> L-Gulono-1,4-lactone. L-Gulono-1,4-lactone + H2O <=> L-Gulonate (R02933, EC 3.1.1.17). Catalysed by gluconolactonase: A8O14_06830.
* D-Glucarate <=> 5-Dehydro-4-deoxy-D-glucarate. D-Glucarate <=> 5-Dehydro-4-deoxy-D-glucarate + H2O (R02752, EC 4.2.1.40). Catalysed by glucarate dehydratase: A8O14_03730.
* 5-Dehydro-4-deoxy-D-glucarate <=> 2,5-Dioxopentanoate. 5-Dehydro-4-deoxy-D-glucarate <=> 2,5-Dioxopentanoate + H2O + CO2 (R02279, EC 4.2.1.41). Catalysed by 5-dehydro-4-deoxyglucarate dehydratase: A8O14_03705.
* 2,5-Dioxopentanoate <=> 2-Oxoglutarate. 2,5-Dioxopentanoate + NADP+ + H2O <=> 2-Oxoglutarate + NADPH + H+ (R00264, EC 1.2.1.26). Catalysed by 2,5-dioxopentanoate dehydrogenase: A8O14_03735.
* D-Glucarate <=> 2-Dehydro-3-deoxy-D-glucarate. D-Glucarate <=> 2-Dehydro-3-deoxy-D-glucarate + H2O (R08056, EC 4.2.1.40). Catalysed by glucarate dehydratase: A8O14_03730.
* D-Galactarate <=> 5-Dehydro-4-deoxy-D-glucarate. D-Galactarate <=> 5-Dehydro-4-deoxy-D-glucarate + H2O (R05608, EC 4.2.1.42). Catalysed by galactarate dehydratase: A8O14_03695.

[Modules complete in this genome]
* UDP-GlcA/GalA biosynthesis, UDP-Glc => UDP-GlcA => UDP-GalA (M00999)
